EMBL GEMs Kosmotoga pacifica SLHLJ1: Lipopolysaccharide Biosynthesis / Recycling
Organism: Kosmotoga pacifica SLHLJ1
4 reactions.
The model file names no subsystems; reactions are grouped by the subsystem or pathway that their identifiers have in BiGG, VMH, KEGG or MetaCyc, so a group may be only a fragment of its pathway.

1. Galactosyltransferase LPS O antigen biosynthesis
   Undecaprenyl phosphate + UDPgalactose → UMP + Undecaprenyl-diphosphate-galactose  (cytosol)

2. Rhamnosyl transferase LPS O antigen biosynthesis
   DTDP-L-rhamnose + Undecaprenyl-diphosphate-galactose → DTDP + H+ + Undecaprenyl-diphosphate-galactose-rhamnose  (cytosol)

3. Mannosyl transferase LPS O antigen biosynthesis
   GDP-D-mannose + Undecaprenyl-diphosphate-galactose-rhamnose → GDP + H+ + Undecaprenyl-diphosphate-galactose-rhamnose-mannose  (cytosol)

4. Abequosyl transferase LPS O antigen biosynthesis
   Undecaprenyl-diphosphate-galactose-rhamnose-mannose + CDP-abequose → CDP + H+ + Undecaprenyl diphosphate galactose-rhamnose-mannose-abequose  (cytosol)